One subsystem of EMBL GEMs Pseudorhodobacter psychrotolerans PAMC 27389, a genome-scale metabolic model of Pseudorhodobacter psychrotolerans PAMC 27389: 19 reactions and 23 genes.
The model file names no subsystems; reactions are grouped by the subsystem or pathway that their identifiers have in BiGG, VMH, KEGG or MetaCyc, so a group may be only a fragment of its pathway.

1. 3-hydroxyisobutyryl-CoA hydrolase, EC 3.1.2.4
   H2O + (S)-3-Hydroxyisobutyryl-CoA => CoA + H+ + 3-Hydroxy-2-methylpropanoate  (cytosol)
   Genes: WP_054006032.1

2. 3-hydroxyisobutyrate dehydrogenase, EC 1.1.1.35
   NAD+ + 3-Hydroxy-2-methylpropanoate => H+ + NADH + (S)-Methylmalonate semialdehyde  (cytosol)
   Genes: WP_054006115.1

3. Acetolactate synthase, EC 2.2.1.6
   H+ + 2 Pyruvate => (S)-2-Acetolactate + CO2  (cytosol)
   Genes: WP_054005934.1 or WP_054008732.1 or (WP_054004556.1 and WP_054004557.1)

4. Ketol-acid reductoisomerase (2,3-dihydroxy-3-methylbutanoate), EC 1.1.1.86
   (R)-2,3-Dihydroxy-3-methylbutanoate + NADP+ <=> (S)-2-Acetolactate + H+ + NADPH  (cytosol)
   Genes: WP_054005685.1

5. Acyl CoA dehydrogenase  isobutyryl CoA, EC 1.3.99.2
   O2 + 2 Isobutyryl-CoA => 2 H2O + 2 2-Methylprop-2-enoyl-CoA  (cytosol)
   Genes: WP_054005254.1 or WP_054005558.1

6. Dihydroxy-acid dehydratase (2,3-dihydroxy-3-methylbutanoate), EC 4.2.1.9
   (R)-2,3-Dihydroxy-3-methylbutanoate => 3-Methyl-2-oxobutanoate + H2O  (cytosol)
   Genes: WP_054004902.1 or WP_054007120.1 or WP_054007463.1

7. 2-isopropylmalate synthase, EC 2.3.3.13
   3-Methyl-2-oxobutanoate + Acetyl-CoA + H2O => 3-Carboxy-3-hydroxy-4-methylpentanoate + CoA + H+  (cytosol)
   Genes: WP_054006067.1 or WP_082351661.1

8. 2-isopropylmalate hydratase, EC 4.2.1.33
   2-Isopropylmaleate + H2O <=> 3-Carboxy-3-hydroxy-4-methylpentanoate  (cytosol)
   Genes: WP_054008165.1 or (WP_054008165.1 and WP_054008166.1)

9. Valine transaminase, EC 2.6.1.6
   2-Oxoglutarate + L-Valine <=> 3-Methyl-2-oxobutanoate + L-Glutamate  (cytosol)
   Genes: WP_054005614.1 or WP_054006850.1 or WP_054008996.1

10. Isoleucine transaminase, EC 2.6.1.42
   2-Oxoglutarate + L-Isoleucine <=> (S)-3-Methyl-2-oxopentanoate + L-Glutamate  (cytosol)
   Genes: WP_054005614.1 or WP_054008996.1

11. Leucine transaminase, EC 2.6.1.67
   2-Oxoglutarate + L-Leucine <=> 4-Methyl-2-oxopentanoate + L-Glutamate  (cytosol)
   Genes: WP_054006850.1

12. Leucine transaminase (irreversible), EC 2.6.1.67
   4-Methyl-2-oxopentanoate + L-Glutamate => 2-Oxoglutarate + L-Leucine  (cytosol)
   Genes: WP_054005614.1 or WP_054008212.1 or WP_054008996.1

13. 3-isopropylmalate dehydrogenase, EC 1.1.1.85
   3-Carboxy-2-hydroxy-4-methylpentanoate + NAD+ => 3-Carboxy-4-methyl-2-oxopentanoate + H+ + NADH  (cytosol)
   Genes: WP_054008505.1

14. 2-Oxo-4-methyl-3-carboxypentanoate decarboxylation, EC 1.1.1.85
   3-Carboxy-4-methyl-2-oxopentanoate + H+ => 4-Methyl-2-oxopentanoate + CO2  (cytosol)
   Genes: none (spontaneous)

15. 3-isopropylmalate dehydratase, EC 4.2.1.33
   3-Carboxy-2-hydroxy-4-methylpentanoate <=> 2-Isopropylmaleate + H2O  (cytosol)
   Genes: WP_054008165.1 or (WP_054008165.1 and WP_054008166.1)

16. L-threonine deaminase, EC 4.3.1.19
   L-Threonine => 2-Oxobutanoate + Ammonium  (cytosol)
   Genes: WP_054005641.1 or WP_054006805.1

17. 2-aceto-2-hydroxybutanoate synthase, EC 2.2.1.6
   2-Oxobutanoate + H+ + Pyruvate => (S)-2-Aceto-2-hydroxybutanoate + CO2  (cytosol)
   Genes: WP_054004556.1 and WP_054004557.1

18. Ketol-acid reductoisomerase (2-Acetolactate), EC 1.1.1.86
   (S)-2-Aceto-2-hydroxybutanoate + H+ + NADPH <=> (R)-2,3-Dihydroxy-3-methylpentanoate + NADP+  (cytosol)
   Genes: WP_054005685.1

19. Dihydroxy-acid dehydratase (2,3-dihydroxy-3-methylpentanoate), EC 4.2.1.9
   (R)-2,3-Dihydroxy-3-methylpentanoate => (S)-3-Methyl-2-oxopentanoate + H2O  (cytosol)
   Genes: WP_054004902.1 or WP_054007120.1 or WP_054007463.1

Genes: WP_054006032.1, WP_054004556.1, WP_054004557.1, WP_054005934.1, WP_054008732.1, WP_054005254.1, WP_054005558.1, WP_054004902.1, WP_054007120.1, WP_054007463.1, WP_054006115.1, WP_054005614.1, WP_054008996.1, WP_054008505.1, WP_054008165.1, WP_054008166.1, WP_054006067.1, WP_082351661.1, WP_054005685.1, WP_054006850.1, WP_054008212.1, WP_054005641.1, WP_054006805.1

Subsystem: Valine, leucine, and isoleucine metabolism